Path2Models BMID000000140786: Reactions with no subsystem (part 4 of 7)
Organism: Burkholderia phytofirmans (strain DSM 17436 / PsJN)
947 reactions and 951 genes.

- 2 a small subunit of molybdopterin synthase + molybdopterin(3-) ⇌ 2 a thiocarboxylated small subunit of molybdopterin synthase + precursor Z + H2O in the intracellular. MNXR63500_i (EC 2.8.1.12), encoded by MetaCyc_GJEX_1827_MONOMER.
- diphosphate(3-) + precursor Z ⇌ GTP in the intracellular. MNXR9544_i (EC 4.1.99.18), no gene assigned.
- AMP + an L-cysteine desulfurase + a thiocarboxy-adenylated-[ThiS-Protein] ⇌ an [L-cysteine desulfurase]-S-sulfanyl-L-cysteine + a carboxy-adenylated-[ThiS sulfur-carrier protein] in the intracellular. MNXR22265_i, no gene assigned.
- L-cysteine zwitterion + an L-cysteine desulfurase ⇌ L-alanine zwitterion + an [L-cysteine desulfurase]-S-sulfanyl-L-cysteine in the intracellular. MNXR24160_i (EC 2.8.1.7), encoded by MetaCyc_GJEX_2605_MONOMER.
- H(+) + a pimelyl-[acp] + L-alanine zwitterion ⇌ 8-amino-7-oxononanoic acid zwitterion + CO(2) + holo-[acyl-carrier protein] in the intracellular. MNXR37414_i (EC 2.3.1.47), encoded by MetaCyc_GJEX_448_MONOMER.
- a 3-oxo-cis-Δ7-tetradecenoyl-[acp] + CO(2) + holo-[acyl-carrier protein] ⇌ a cis-Δ5-dodecenoyl-[acp] + a malonyl-[acp] in the intracellular. MNXR37315_i (EC 2.3.1.41), encoded by MetaCyc_GJEX_3088_MONOMER or MetaCyc_GJEX_2948_MONOMER or MetaCyc_GJEX_3899_MONOMER or MetaCyc_GJEX_3901_MONOMER.
- H(+) + a trans-Δ3-cis-Δ5-dodecenoyl-[acp] + NADPH ⇌ a cis-Δ5-dodecenoyl-[acp] + NADP(+) in the intracellular. MNXR24132_i (EC 1.3.1.10), no gene assigned.
- a quinone + NADPH ⇌ NADP(+) + semiquinone in the intracellular. NADPH2:quinone oxidoreductase (EC 1.6.5.5), encoded by MetaCyc_GJEX_6729_MONOMER.
- H(+) + an electron-transfer-related quinone + NADPH ⇌ NADP(+) + an electron-transfer-related quinol in the intracellular. MNXR49847_i (EC 1.6.5.10), encoded by MetaCyc_GJEX_6729_MONOMER.
- pyruvate + an electron-transfer-related quinol ⇌ an electron-transfer-related quinone + (R)-lactate in the intracellular. MNXR49244_i (EC 1.1.5.-), encoded by MetaCyc_GJEX_2077_MONOMER.
- glycerone phosphate + an electron-transfer-related quinol ⇌ an electron-transfer-related quinone + sn-glycerol 3-phosphate(2-) in the intracellular. MNXR49865_i (EC 1.1.5.3), encoded by MetaCyc_GJEX_3366_MONOMER.
- Ubiquinone-8 + sn-glycerol 3-phosphate(2-) ⇌ ubiquinol-8 + glycerone phosphate in the intracellular. MNXR55516_i (EC 1.1.5.3, 1.1.99.5), encoded by MetaCyc_GJEX_3366_MONOMER.
- pyruvate + glycerone phosphate ⇌ glycerone + phosphoenolpyruvate in the intracellular. Phosphoenolpyruvate:glycerone phosphotransferase (EC 2.7.1.121), encoded by MetaCyc_GJEX_5705_MONOMER.
- pyruvate + 3'-phospho-L-histidine ⇌ a [protein]-L-histidine + phosphoenolpyruvate in the intracellular. MNXR61613_i (EC 2.7.3.9), encoded by MetaCyc_GJEX_533_MONOMER or MetaCyc_GJEX_565_MONOMER.
- H(+) + a protein N-phospho-L-histidine + ADP ⇌ ATP + a [protein]-L-histidine in the intracellular. MNXR19579_i (EC 2.7.13.3), encoded by MetaCyc_GJEX_7327_MONOMER or MetaCyc_GJEX_4100_MONOMER or MetaCyc_GJEX_5847_MONOMER or MetaCyc_GJEX_5986_MONOMER or MetaCyc_GJEX_6111_MONOMER or MetaCyc_GJEX_6255_MONOMER or MetaCyc_GJEX_6696_MONOMER or MetaCyc_GJEX_6908_MONOMER or MetaCyc_GJEX_521_MONOMER or MetaCyc_GJEX_1615_MONOMER or MetaCyc_GJEX_186_MONOMER or MetaCyc_GJEX_636_MONOMER or MetaCyc_GJEX_1288_MONOMER or MetaCyc_GJEX_1887_MONOMER or MetaCyc_GJEX_4453_MONOMER or MetaCyc_GJEX_5463_MONOMER.
- oxaloacetate + phosphate ⇌ bicarbonate + phosphoenolpyruvate in the intracellular. MNXR6776_i (EC 4.1.1.31), encoded by MetaCyc_GJEX_1074_MONOMER.
- H(+) + ADP + phosphate + malonyl-CoA ⇌ acetyl-CoA(4-) + ATP + bicarbonate in the intracellular. MNXR61852_i (EC 6.4.1.2), encoded by MetaCyc_GJEX_6916_MONOMER or MetaCyc_GJEX_2534_MONOMER or MetaCyc_GJEX_3472_MONOMER or MetaCyc_GJEX_3473_MONOMER.
- H(+) + a carboxylated-biotinylated [BCCP dimer] + ADP + phosphate ⇌ ATP + bicarbonate + a biotinylated [BCCP dimer] in the intracellular. MNXR20175_i (EC 6.3.4.14), encoded by MetaCyc_GJEX_3473_MONOMER.
- H(+) + 2 CO(2) + NH4(+) ⇌ 3 H(+) + isocyanic acid + bicarbonate in the intracellular. Cyanate aminohydrolase (EC 4.2.1.104), encoded by MetaCyc_GJEX_219_MONOMER or MetaCyc_GJEX_2167_MONOMER.
- H(+) + ADP + phosphate + (S)-methylmalonyl-CoA ⇌ ATP + bicarbonate + propanoyl-CoA in the intracellular. MNXR62080_i (EC 6.4.1.3), encoded by MetaCyc_GJEX_4750_MONOMER.
- 2 H(+) + carbamoyl phosphate(2-) + 2 ADP + phosphate ⇌ NH4(+) + 2 ATP + bicarbonate in the intracellular. R07641 (EC 6.3.4.16, 6.3.5.5), encoded by MetaCyc_GJEX_4752_MONOMER or MetaCyc_GJEX_2899_MONOMER or MetaCyc_GJEX_2900_MONOMER.
- H(+) + H(+) + 3-ureido-isobutyrate + H2O ⇌ CO(2) + NH4(+) + (R)-3-aminoisobutyric acid zwitterion in the intracellular. MNXR55115_i (EC 3.5.1.6), no gene assigned.
- H(+) + a palmitoyl-[acp] + malonyl-CoA ⇌ a 3-oxo-stearoyl-[acp] + CoA + CO(2) in the intracellular. MNXR63788_i (EC 2.3.1.41), encoded by MetaCyc_GJEX_3088_MONOMER or MetaCyc_GJEX_2948_MONOMER or MetaCyc_GJEX_3899_MONOMER or MetaCyc_GJEX_3901_MONOMER.
- H(+) + an octanoyl-[acp] + malonyl-CoA ⇌ CoA + CO(2) + a 3-oxo-decanoyl-[acp] in the intracellular. MNXR63794_i (EC 2.3.1.41), encoded by MetaCyc_GJEX_3088_MONOMER or MetaCyc_GJEX_2948_MONOMER or MetaCyc_GJEX_3899_MONOMER or MetaCyc_GJEX_3901_MONOMER.
- a cis-delta17-C36:1-[acp] + a malonyl-[acp] ⇌ a cis-delta19-3-oxo-C38:1-[acp] + CO(2) + holo-[acyl-carrier protein] in the intracellular. MNXR64009_i (EC 2.3.1.41), encoded by MetaCyc_GJEX_2948_MONOMER or MetaCyc_GJEX_3899_MONOMER or MetaCyc_GJEX_3901_MONOMER.
- a cis-delta11-3-oxo-C30:1-[acp] + CO(2) + holo-[acyl-carrier protein] ⇌ a cis-delta9-C28:1-[acp] + a malonyl-[acp] in the intracellular. MNXR64020_i (EC 2.3.1.41), encoded by MetaCyc_GJEX_2948_MONOMER or MetaCyc_GJEX_3899_MONOMER or MetaCyc_GJEX_3901_MONOMER.
- a cis-delta5-C24:1-[acp] + a malonyl-[acp] ⇌ a cis-delta7-3-oxo-C26:1-[acp] + CO(2) + holo-[acyl-carrier protein] in the intracellular. MNXR64045_i (EC 2.3.1.41), encoded by MetaCyc_GJEX_2948_MONOMER or MetaCyc_GJEX_3899_MONOMER or MetaCyc_GJEX_3901_MONOMER.
- CO(2) + a 3-oxo-palmitoyl-[acp] + holo-[acyl-carrier protein] ⇌ a myristoyl-[acp] + a malonyl-[acp] in the intracellular. MNXR37885_i (EC 2.3.1.41), no gene assigned.
- H(+) + a myristoyl-[acp] + malonyl-CoA ⇌ CoA + CO(2) + a 3-oxo-palmitoyl-[acp] in the intracellular. MNXR63797_i (EC 2.3.1.41), encoded by MetaCyc_GJEX_3088_MONOMER or MetaCyc_GJEX_2948_MONOMER or MetaCyc_GJEX_3899_MONOMER or MetaCyc_GJEX_3901_MONOMER.
- a cis-delta11-C30:1-[acp] + a malonyl-[acp] ⇌ a cis-delta13-3-oxo-C32:1-[acp] + CO(2) + holo-[acyl-carrier protein] in the intracellular. MNXR64034_i (EC 2.3.1.41), encoded by MetaCyc_GJEX_2948_MONOMER or MetaCyc_GJEX_3899_MONOMER or MetaCyc_GJEX_3901_MONOMER.
- a cis-delta13-C32:1-[acp] + a malonyl-[acp] ⇌ a cis-delta15-3-oxo-C34:1-[acp] + CO(2) + holo-[acyl-carrier protein] in the intracellular. MNXR64047_i (EC 2.3.1.41), encoded by MetaCyc_GJEX_2948_MONOMER or MetaCyc_GJEX_3899_MONOMER or MetaCyc_GJEX_3901_MONOMER.
- a cis-docos-3-enoyl-[acp] + a malonyl-[acp] ⇌ a cis-delta5-3-oxo-C24:1-[acp] + CO(2) + holo-[acyl-carrier protein] in the intracellular. MNXR64038_i (EC 2.3.1.41), encoded by MetaCyc_GJEX_2948_MONOMER or MetaCyc_GJEX_3899_MONOMER or MetaCyc_GJEX_3901_MONOMER.
- CO(2) + a 3-oxoacyl-[acp] + holo-[acyl-carrier protein] ⇌ a malonyl-[acp] + acyl-[acyl-carrier protein] in the intracellular. MNXR61508_i (EC 2.3.1.41), encoded by MetaCyc_GJEX_3088_MONOMER or MetaCyc_GJEX_2948_MONOMER or MetaCyc_GJEX_3899_MONOMER or MetaCyc_GJEX_3901_MONOMER.
- CO(2) + an acetoacetyl-[acp] + holo-[acyl-carrier protein] ⇌ acetyl-[acyl-carrier protein] + a malonyl-[acp] in the intracellular. MNXR47463_i (EC 2.3.1.41), encoded by MetaCyc_GJEX_132_MONOMER or MetaCyc_GJEX_138_MONOMER or MetaCyc_GJEX_2944_MONOMER or MetaCyc_GJEX_3088_MONOMER or MetaCyc_GJEX_3089_MONOMER or MetaCyc_GJEX_3092_MONOMER.
- CoA + CO(2) + an acetoacetyl-[acp] ⇌ acetyl-CoA(4-) + a malonyl-[acp] in the intracellular. MNXR19386_i (EC 2.3.1.180), encoded by MetaCyc_GJEX_132_MONOMER or MetaCyc_GJEX_138_MONOMER or MetaCyc_GJEX_3092_MONOMER.
- a cis-Δ3-decenoyl-[acp] + a malonyl-[acp] ⇌ a 3-oxo-cis-Δ5-dodecenoyl-[acp] + CO(2) + holo-[acyl-carrier protein] in the intracellular. MNXR37931_i, encoded by MetaCyc_GJEX_132_MONOMER or MetaCyc_GJEX_138_MONOMER or MetaCyc_GJEX_3092_MONOMER.
- sn-glycerol 3-phosphate(2-) + acyl-[acyl-carrier protein] ⇌ 1-acyl-sn-glycerol 3-phosphate + holo-[acyl-carrier protein] in the intracellular. acyl-ACP:sn-glycerol-3-phosphate 1-O-acyltransferase (EC 2.3.1.15), encoded by MetaCyc_GJEX_2949_MONOMER or MetaCyc_GJEX_3254_MONOMER.
- a 1,2-diacylglycerol-3-phosphate + holo-[acyl-carrier protein] ⇌ 1-acyl-sn-glycerol 3-phosphate + acyl-[acyl-carrier protein] in the intracellular. acyl-ACP:1-acyl-sn-glycerol-3-phosphate 2-O-acyltransferase (EC 2.3.1.51), no gene assigned.
- acyl-[acyl-carrier protein] + a reduced flavodoxin + dioxygen ⇌ a 7-hydroxy-long-chain acyl-[acp]: + an oxidized flavodoxin + H2O in the intracellular. RXN-13835, no gene assigned.
- H2O + dGTP(3-) + an oxidized flavodoxin ⇌ a reduced flavodoxin + GTP in the intracellular. MNXR24366_i, no gene assigned.
- 7-oxoheptanoyl-[acyl-carrier-protein]: + an oxidized flavodoxin + H2O ⇌ a pimelyl-[acp] + a reduced flavodoxin + H(+) in the intracellular. RXN-13837, no gene assigned.
- acyl-[acyl-carrier protein] + 2 a reduced flavodoxin + 3 dioxygen ⇌ a pimelyl-[acp] + an n-alkanal + 2 an oxidized flavodoxin + 3 H2O + H(+) in the intracellular. RXN-13834, no gene assigned.
- a 7,8-dihydroxy-long-chain acyl-[acp]: + dioxygen + a reduced flavodoxin ⇌ 7-oxoheptanoyl-[acyl-carrier-protein]: + an n-alkanal + 2 H2O + an oxidized flavodoxin in the intracellular. RXN-13991, no gene assigned.
- H(+) + a 2-alkenal + NADPH ⇌ an n-alkanal + NADP(+) in the intracellular. n-alkanal:NADP+ 2-oxidoreductase (EC 1.3.1.74), encoded by MetaCyc_GJEX_3599_MONOMER or MetaCyc_GJEX_4365_MONOMER or MetaCyc_GJEX_7151_MONOMER.
- H(+) + beta-D-galactose + NADPH ⇌ galactitol + NADP(+) in the intracellular. MNXR2525_i (EC 1.1.1.21), encoded by MetaCyc_GJEX_1713_MONOMER.
- H(+) + [protein]-disulfide + NADPH ⇌ [protein]-dithiol + NADP(+) in the intracellular. protein-dithiol:NADP+ oxidoreductase (EC 1.8.1.8), encoded by MetaCyc_GJEX_3668_MONOMER.
- H(+) + NADPH + an aldose ⇌ NADP(+) + polyol in the intracellular. Alditol:NADP+ 1-oxidoreductase (EC 1.1.1.21), encoded by MetaCyc_GJEX_1713_MONOMER.
- H(+) + NADPH + acetoacetyl-CoA ⇌ (S)-3-hydroxybutanoyl-CoA(4-) + NADP(+) in the intracellular. MNXR61626_i (EC 1.1.1.157), encoded by MetaCyc_GJEX_4571_MONOMER or MetaCyc_GJEX_1378_MONOMER.
- H(+) + NADH(2-) + acetoacetyl-CoA ⇌ (S)-3-hydroxybutanoyl-CoA(4-) + NAD(+) in the intracellular. MNXR62429_i (EC 1.1.1.35), encoded by MetaCyc_GJEX_6976_MONOMER or MetaCyc_GJEX_665_MONOMER or MetaCyc_GJEX_1946_MONOMER or MetaCyc_GJEX_2764_MONOMER.
- 2 H(+) + NADH(2-) + FAD ⇌ H(+) + FADH2 + NAD(+) in the intracellular. FADH2:NAD+ oxidoreductase (EC 1.5.1.37, 1.5.1.45), encoded by MetaCyc_GJEX_6184_MONOMER.
- NADH(2-) + 3-ammonio-2-oxopropyl phosphate(1-) + CO(2) ⇌ 4-(phosphonooxy)-L-threonine + NAD(+) in the intracellular. 4-(phosphonooxy)threonine:NAD oxidoreductase (EC 1.1.1.262), encoded by MetaCyc_GJEX_680_MONOMER.
- H(+) + NADH(2-) + a trans hexadecenoyl-[acp] ⇌ a palmitoyl-[acp] + NAD(+) in the intracellular. MNXR23954_i (EC 1.3.1.9), no gene assigned.
- H2O + a palmitoyl-[acp] ⇌ H(+) + palmitate + holo-[acyl-carrier protein] in the intracellular. MNXR37887_i (EC 3.1.2.14), no gene assigned.
- H(+) + holo-[acyl-carrier protein] + malonyl-CoA ⇌ CoA + a malonyl-[acp] in the intracellular. MNXR62017_i (EC 2.3.1.39), encoded by MetaCyc_GJEX_2947_MONOMER.
- a 3-oxo-cis-vaccenoyl-[acp] + CO(2) + holo-[acyl-carrier protein] ⇌ a palmitoleoyl-[acp] + a malonyl-[acp] in the intracellular. MNXR36778_i (EC 2.3.1.179), no gene assigned.
- (KDO)2-(palmitoleoyl)-lipid IVA + holo-[acyl-carrier protein] ⇌ a palmitoleoyl-[acp] + (KDO)2-lipid IVA in the intracellular. MNXR37224_i (EC 2.3.1.-), no gene assigned.
- H(+) + heptosyl-Kdo2-lipid IVA + ADP ⇌ (KDO)2-lipid IVA + ADP-L-glycero-beta-D-manno-heptose in the intracellular. MNXR24189_i, encoded by MetaCyc_GJEX_925_MONOMER or MetaCyc_GJEX_1066_MONOMER.
- H(+) + ADP + (heptosyl)2-Kdo2-lipid A ⇌ ADP-L-glycero-beta-D-manno-heptose + heptosyl-Kdo2-lipid A in the intracellular. MNXR37951_i (EC 2.-.-.-), encoded by MetaCyc_GJEX_3327_MONOMER.
- H(+) + ADP + lipid A-core ⇌ ADP-L-glycero-beta-D-manno-heptose + galactosyl-(glucosyl)3-(heptosyl)3-Kdo2-lipid A-bisphosphate in the intracellular. MNXR37961_i (EC 2.4.-.-), no gene assigned.
- H(+) + UDP + galactosyl-(glucosyl)3-(heptosyl)3-Kdo2-lipid A-bisphosphate ⇌ UDP-D-glucose(2-) + galactosyl-(glucosyl)2-(heptosyl)3-Kdo2-lipid A-bisphosphate in the intracellular. MNXR63881_i (EC 2.4.1.58), no gene assigned.
- H(+) + UDP + galactosyl-(glucosyl)2-(heptosyl)3-Kdo2-lipid A-bisphosphate ⇌ UDP-D-glucose(2-) + galactosyl-glucosyl-(heptosyl)3-Kdo2-lipid A-bisphosphate in the intracellular. MNXR63880_i (EC 2.4.1.73), no gene assigned.
- H(+) + UDP + galactosyl-glucosyl-(heptosyl)3-Kdo2-lipid A-bisphosphate ⇌ UDP-alpha-D-galactose + glucosyl-(heptosyl)3-Kdo2-lipid A-bisphosphate in the intracellular. MNXR63879_i (EC 2.4.1.44), no gene assigned.
- H(+) + ADP + glucosyl-(heptosyl)3-Kdo2-lipid A-bisphosphate ⇌ ATP + glucosyl-(heptosyl)3-Kdo2-lipid A-phosphate in the intracellular. MNXR37957_i (EC 2.7.1.-), no gene assigned.
- H(+) + ADP + glucosyl-(heptosyl)3-Kdo2-lipid A-phosphate ⇌ ADP-L-glycero-beta-D-manno-heptose + glucosyl-(heptosyl)2-Kdo2-lipid A-phosphate in the intracellular. MNXR37956_i (EC 2.4.-.-), encoded by MetaCyc_GJEX_925_MONOMER.
- H(+) + ADP + glucosyl-(heptosyl)2-Kdo2-lipid A-phosphate ⇌ ATP + glucosyl-(heptosyl)2-Kdo2-lipid A in the intracellular. MNXR37955_i (EC 2.7.1.-), no gene assigned.
- H(+) + UDP + glucosyl-(heptosyl)2-Kdo2-lipid A ⇌ UDP-D-glucose(2-) + (heptosyl)2-Kdo2-lipid A in the intracellular. MNXR63878_i (EC 2.4.1.-), no gene assigned.
- cellulose + UDP ⇌ cellulose + UDP-D-glucose(2-) in the intracellular. MNXR61899_i (EC 2.4.1.12), encoded by MetaCyc_GJEX_5909_MONOMER or MetaCyc_GJEX_5908_MONOMER.
- cellodextrin ⇌ cellulose + H2O in the intracellular. MNXR49662_i (EC 3.2.1.4), encoded by MetaCyc_GJEX_4926_MONOMER or MetaCyc_GJEX_1192_MONOMER or MetaCyc_GJEX_1730_MONOMER or MetaCyc_GJEX_5910_MONOMER.
- H(+) + UDP + alpha,alpha-trehalose ⇌ D-glucopyranose + UDP-D-glucose(2-) in the intracellular. MNXR63785_i, encoded by MetaCyc_GJEX_6899_MONOMER.
- D-glucopyranose ⇌ keto-D-fructose in the intracellular. MNXR61962_i (EC 5.3.1.5), encoded by MetaCyc_GJEX_969_MONOMER or MetaCyc_GJEX_2299_MONOMER or MetaCyc_GJEX_2841_MONOMER or MetaCyc_GJEX_6708_MONOMER.
- H2O + alpha-D-glucose 1-phosphate(2-) ⇌ D-glucopyranose + phosphate in the intracellular. D-Glucose-1-phosphate phosphohydrolase (EC 3.1.3.10), no gene assigned.
- alpha-maltotriose + glucan ⇌ D-glucopyranose + glucan in the intracellular. MNXR62592_i (EC 2.4.1.25), encoded by MetaCyc_GJEX_6903_MONOMER.
- a glucosylated glycogenin + UDP ⇌ a glucosylated glycogenin + UDP-D-glucose(2-) in the intracellular. MNXR63367_i (EC 2.4.1.11), encoded by MetaCyc_GJEX_1555_MONOMER.
- 2 H(+) + ADP-L-glycero-beta-D-manno-heptose + Kdo2-lipid A(6-) ⇌ ADP + heptosyl-Kdo2-lipid A in the intracellular. MNXR37953_i (EC 2.4.-.-), encoded by MetaCyc_GJEX_925_MONOMER or MetaCyc_GJEX_1066_MONOMER.
- a 3-oxo-petroslinoyl-[acp] + CO(2) + holo-[acyl-carrier protein] ⇌ a Δ4-hexadecenoyl-[acp] + a malonyl-[acp] in the intracellular. MNXR37790_i, no gene assigned.
- H2O + a stearoyl-[acp] ⇌ H(+) + stearate + holo-[acyl-carrier protein] in the intracellular. MNXR63775_i (EC 3.1.2.14), no gene assigned.
- holo-[acyl-carrier protein] + malonyl-CoA ⇌ CoA + a malonate decarboxylase (malonyl form) in the intracellular. MNXR63809_i (EC 2.3.1.-), no gene assigned.
- malonate(2-) + a malonate decarboxylase (acetyl form) ⇌ acetate + a malonate decarboxylase (malonyl form) in the intracellular. MNXR23977_i (EC 2.3.1.187), no gene assigned.
- H(+) + a malonate decarboxylase (malonyl form) ⇌ CO(2) + a malonate decarboxylase (acetyl form) in the intracellular. MNXR23978_i (EC 4.1.1.87), encoded by MetaCyc_GJEX_4883_MONOMER or MetaCyc_GJEX_4885_MONOMER or MetaCyc_GJEX_4886_MONOMER or MetaCyc_GJEX_4887_MONOMER or MetaCyc_GJEX_4889_MONOMER.
- H(+) + a hexanoyl-[acp] + malonyl-CoA ⇌ CoA + CO(2) + a 3-oxo-octanoyl-[acp] in the intracellular. MNXR63793_i (EC 2.3.1.41), encoded by MetaCyc_GJEX_3088_MONOMER or MetaCyc_GJEX_2948_MONOMER or MetaCyc_GJEX_3899_MONOMER or MetaCyc_GJEX_3901_MONOMER.
- 2 H(+) + 2 ferrocytochrome b-561 + CO(2) ⇌ 2 ferricytochrome b-561 + H2O + carbon monoxide in the intracellular. MNXR61462_i (EC 1.2.2.4), encoded by MetaCyc_GJEX_366_MONOMER or MetaCyc_GJEX_3307_MONOMER.
- CoA + a [methyl-Co(III) corrinoid Fe-S protein] + carbon monoxide ⇌ acetyl-CoA(4-) + a [Co(I) corrinoid Fe-S protein] in the intracellular. MNXR61853_i (EC 2.3.1.169), encoded by MetaCyc_GJEX_1428_MONOMER.
- 5-methyltetrahydrofolate(2-) + a [Co(I) corrinoid Fe-S protein] ⇌ (6S)-5,6,7,8-tetrahydrofolate + a [methyl-Co(III) corrinoid Fe-S protein] in the intracellular. MNXR20546_i (EC 2.1.1.258), no gene assigned.
- (6S)-5,6,7,8-tetrahydrofolate + N-formylmethionyl-tRNA(fMet) ⇌ 10-formyltetrahydrofolate(2-) + L-methionyl-tRNA(fMet) in the intracellular. MNXR62026_i (EC 2.1.2.9), encoded by MetaCyc_GJEX_310_MONOMER.
- CoA + 2-methylacetoacetyl-CoA(4-) ⇌ acetyl-CoA(4-) + propanoyl-CoA in the intracellular. MNXR62028_i (EC 2.3.1.9), encoded by MetaCyc_GJEX_666_MONOMER or MetaCyc_GJEX_1686_MONOMER or MetaCyc_GJEX_463_MONOMER or MetaCyc_GJEX_1861_MONOMER or MetaCyc_GJEX_1867_MONOMER or MetaCyc_GJEX_4482_MONOMER or MetaCyc_GJEX_5997_MONOMER.
- an oxidized electron-transfer flavoprotein + propanoyl-CoA ⇌ a reduced electron-transfer flavoprotein + acryloyl-CoA(4-) in the intracellular. MNXR62076_i (EC 1.3.8.-), no gene assigned.
- crotonoyl-CoA(4-) + a reduced electron-transfer flavoprotein ⇌ an oxidized electron-transfer flavoprotein + butanoyl-CoA in the intracellular. MNXR20180_i (EC 1.3.8.1), no gene assigned.
- an oxidized electron-transfer flavoprotein + decanoyl-CoA ⇌ a reduced electron-transfer flavoprotein + trans-dec-2-enoyl-CoA in the intracellular. MNXR63112_i (EC 1.3.8.7), encoded by MetaCyc_GJEX_1689_MONOMER.
- an oxidized electron-transfer flavoprotein + a medium-chain 2,3,4-saturated fatty acyl CoA ⇌ a reduced electron-transfer flavoprotein + a medium-chain trans-2,3-dehydroacyl-CoA in the intracellular. MNXR62459_i (EC 1.3.8.7), encoded by MetaCyc_GJEX_1689_MONOMER.
- an oxidized electron-transfer flavoprotein + a 2,3,4-saturated fatty acyl CoA ⇌ a reduced electron-transfer flavoprotein + a trans-2-enoyl-CoA in the intracellular. MNXR61857_i (EC 1.3.8.-), encoded by MetaCyc_GJEX_1689_MONOMER.
- an oxidized electron-transfer flavoprotein + 2-methylbutanoyl-CoA ⇌ a reduced electron-transfer flavoprotein + 2-methylbut-2-enoyl-CoA in the intracellular. MNXR36760_i (EC 1.3.8.5), no gene assigned.
- H2O + 2-methylbut-2-enoyl-CoA ⇌ 2-methyl-3-hydroxybutyryl-CoA in the intracellular. MNXR64201_i (EC 4.2.1.17), encoded by MetaCyc_GJEX_4751_MONOMER or MetaCyc_GJEX_5173_MONOMER or MetaCyc_GJEX_5244_MONOMER or MetaCyc_GJEX_5528_MONOMER or MetaCyc_GJEX_5718_MONOMER or MetaCyc_GJEX_5719_MONOMER or MetaCyc_GJEX_5843_MONOMER or MetaCyc_GJEX_7242_MONOMER or MetaCyc_GJEX_486_MONOMER or MetaCyc_GJEX_667_MONOMER or MetaCyc_GJEX_789_MONOMER or MetaCyc_GJEX_1377_MONOMER or MetaCyc_GJEX_1706_MONOMER or MetaCyc_GJEX_1758_MONOMER or MetaCyc_GJEX_2201_MONOMER or MetaCyc_GJEX_2398_MONOMER or MetaCyc_GJEX_3028_MONOMER or MetaCyc_GJEX_3537_MONOMER or MetaCyc_GJEX_3540_MONOMER.
- H(+) + NADH(2-) + 2-methylacetoacetyl-CoA(4-) ⇌ 2-methyl-3-hydroxybutyryl-CoA + NAD(+) in the intracellular. MNXR61443_i (EC 1.1.1.178), encoded by MetaCyc_GJEX_3245_MONOMER.
- H(+) + NADH(2-) + a trans tetradec-2-enoyl-[acp] ⇌ a myristoyl-[acp] + NAD(+) in the intracellular. MNXR23953_i (EC 1.3.1.9), no gene assigned.
- (KDO)2-(palmitoleoyl-myristoyl)-lipid A + holo-[acyl-carrier protein] ⇌ a myristoyl-[acp] + (KDO)2-(palmitoleoyl)-lipid IVA in the intracellular. MNXR37202_i (EC 2.3.1.-), no gene assigned.
- holo-[acyl-carrier protein] + Kdo2-lipid A(6-) ⇌ (KDO)2-(lauroyl)-lipid IVA + a myristoyl-[acp] in the intracellular. MNXR37201_i (EC 2.3.1.-), no gene assigned.
- H(+) + NADH(2-) + a trans dodec-2-enoyl-[acp] ⇌ a dodecanoyl-[acp] + NAD(+) in the intracellular. MNXR23952_i (EC 1.3.1.9), no gene assigned.
- H(+) + NADH(2-) + a trans-Δ2-decenoyl-[acp] ⇌ a decanoyl-[acp] + NAD(+) in the intracellular. MNXR23951_i (EC 1.3.1.9), no gene assigned.
- H(+) + NADH(2-) + a trans oct-2-enoyl-[acp] ⇌ an octanoyl-[acp] + NAD(+) in the intracellular. MNXR23950_i (EC 1.3.1.9), no gene assigned.
- H(+) + NADH(2-) + a trans hex-2-enoyl-[acp] ⇌ a hexanoyl-[acp] + NAD(+) in the intracellular. MNXR23949_i (EC 1.3.1.9), no gene assigned.
- H(+) + NADH(2-) + 3,24-dioxocholest-4-en-26-oyl-CoA ⇌ NAD(+) + 24-hydroxy-3-oxocholest-4-en-26-oyl-CoA in the intracellular. MNXR22320_i (EC 1.1.1.35), encoded by MetaCyc_GJEX_4571_MONOMER or MetaCyc_GJEX_6976_MONOMER or MetaCyc_GJEX_665_MONOMER or MetaCyc_GJEX_1946_MONOMER or MetaCyc_GJEX_2764_MONOMER.
- H(+) + NADH(2-) + 3,22-dioxochol-4-en-24-oyl-CoA ⇌ NAD(+) + 22-hydroxy-3-oxochol-4-en-24-oyl-CoA in the intracellular. MNXR22324_i (EC 1.1.1.35), encoded by MetaCyc_GJEX_4571_MONOMER or MetaCyc_GJEX_6976_MONOMER or MetaCyc_GJEX_665_MONOMER or MetaCyc_GJEX_1946_MONOMER or MetaCyc_GJEX_2764_MONOMER.
- H(+) + NADH(2-) + 3-[(3aS,4S,5R,7aS)-5-hydroxy-7a-methyl-1-oxo-octahydro-1H-inden-4-yl]-3-oxopropanoyl-CoA ⇌ NAD(+) + 3-[(3aS,4S,5R,7aS)-5-hydroxy-7a-methyl-1-oxo-octahydro-1H-inden-4-yl]-3-hydroxypropanoyl-CoA in the intracellular. MNXR22345_i (EC 1.1.1.35), encoded by MetaCyc_GJEX_4571_MONOMER or MetaCyc_GJEX_6976_MONOMER or MetaCyc_GJEX_665_MONOMER or MetaCyc_GJEX_1946_MONOMER or MetaCyc_GJEX_2764_MONOMER.
- H2O + (2E)-3-[(3aS,4S,5R,7aS)-5-hydroxy-7a-methyl-1-oxo-octahydro-1H-inden-4-yl]prop-2-enoyl-CoA ⇌ 3-[(3aS,4S,5R,7aS)-5-hydroxy-7a-methyl-1-oxo-octahydro-1H-inden-4-yl]-3-hydroxypropanoyl-CoA in the intracellular. MNXR22344_i (EC 4.2.1.-), no gene assigned.
- H(+) + NADH(2-) + 4-hydroxybenzoyl-acetyl-CoA ⇌ 3-(4-hydroxyphenyl)-3-hydroxy-propionyl-CoA + NAD(+) in the intracellular. MNXR21331_i (EC 1.1.1.35), encoded by MetaCyc_GJEX_4571_MONOMER or MetaCyc_GJEX_6976_MONOMER or MetaCyc_GJEX_665_MONOMER or MetaCyc_GJEX_1946_MONOMER or MetaCyc_GJEX_2764_MONOMER.
- H2O + 4-coumaroyl-CoA ⇌ 3-(4-hydroxyphenyl)-3-hydroxy-propionyl-CoA in the intracellular. MNXR21330_i (EC 4.2.1.17), encoded by MetaCyc_GJEX_4751_MONOMER or MetaCyc_GJEX_5173_MONOMER or MetaCyc_GJEX_5244_MONOMER or MetaCyc_GJEX_5528_MONOMER or MetaCyc_GJEX_5718_MONOMER or MetaCyc_GJEX_5719_MONOMER or MetaCyc_GJEX_5843_MONOMER or MetaCyc_GJEX_7242_MONOMER or MetaCyc_GJEX_486_MONOMER or MetaCyc_GJEX_667_MONOMER or MetaCyc_GJEX_789_MONOMER or MetaCyc_GJEX_1377_MONOMER or MetaCyc_GJEX_1706_MONOMER or MetaCyc_GJEX_1758_MONOMER or MetaCyc_GJEX_2201_MONOMER or MetaCyc_GJEX_2398_MONOMER or MetaCyc_GJEX_3028_MONOMER or MetaCyc_GJEX_3537_MONOMER or MetaCyc_GJEX_3540_MONOMER.
- H(+) + NADH(2-) + 3-oxohexanoyl-CoA ⇌ (S)-3-hydroxyhexanoyl-CoA + NAD(+) in the intracellular. MNXR62629_i (EC 1.1.1.35), encoded by MetaCyc_GJEX_6976_MONOMER or MetaCyc_GJEX_665_MONOMER or MetaCyc_GJEX_1946_MONOMER or MetaCyc_GJEX_2764_MONOMER.
- H(+) + NADH(2-) + 3-oxodecanoyl-CoA ⇌ (S)-3-hydroxydecanoyl-CoA + NAD(+) in the intracellular. MNXR62610_i (EC 1.1.1.35), encoded by MetaCyc_GJEX_6976_MONOMER or MetaCyc_GJEX_665_MONOMER or MetaCyc_GJEX_1946_MONOMER or MetaCyc_GJEX_2764_MONOMER.
- H(+) + NADH(2-) + 3-dehydrocholate ⇌ isocholate + NAD(+) in the intracellular. MNXR21503_i, no gene assigned.
- H(+) + NADH(2-) + 3-dehydrocholate ⇌ cholate + NAD(+) in the intracellular. MNXR21502_i (EC 1.1.1.-), no gene assigned.
- H(+) + 3alpha,7alpha-dihydroxy-12-oxo-5beta-cholanate + NADPH ⇌ cholate + NADP(+) in the intracellular. 3alpha,7alpha,12alpha-trihydroxy-5beta-cholanate:NADP+ 12-oxidoreductase (EC 1.1.1.176), no gene assigned.
- H(+) + NADH(2-) + 3alpha,12alpha-dihydroxy-7-oxo-5beta-cholanate ⇌ cholate + NAD(+) in the intracellular. 3alpha,7alpha,12alpha-Trihydroxy-5beta-cholanate:NAD+ 7-oxidoreductase (EC 1.1.1.159), no gene assigned.
- H(+) + NADH(2-) + a trans-octadec-2-enoyl-[acp] ⇌ a stearoyl-[acp] + NAD(+) in the intracellular. MNXR23934_i (EC 1.3.1.9), no gene assigned.
- H2O + NAD(+) + precorrin-3B ⇌ H(+) + NADH(2-) + precorrin-3A(7-) + dioxygen in the intracellular. MNXR37261_i (EC 1.14.13.83), encoded by MetaCyc_GJEX_5442_MONOMER.
- 2 H(+) + AMP + NMNH ⇌ NADH(2-) + H2O in the intracellular. MNXR9877_i (EC 3.6.1.18, 3.6.1.22, 3.6.1.9), encoded by MetaCyc_GJEX_1029_MONOMER.
- CoA + (S)-3-methyl-2-oxovalerate + NAD(+) ⇌ NADH(2-) + CO(2) + 2-methylbutanoyl-CoA in the intracellular. (S)-3-methyl-2-oxopentanoate:NAD+ 2-oxidoreductase (CoA-methylbutanoylating) (EC 1.2.1.-, 1.2.1.25), encoded by MetaCyc_GJEX_1655_MONOMER.
- 2-methylbutanoyl-CoA + an [apo BCAA dehydrogenase E2 protein] N6-dihydrolipoyl-L-lysine ⇌ [lipoamide acyltransferase] N6-S-[2-methylbutanoyl]dihydrolipoyl-L-lysine + CoA in the intracellular. MNXR37192_i (EC 2.3.1.168), no gene assigned.
- (S)-3-methyl-2-oxovalerate + an [apo BCAA dehydrogenase E2 protein] N6-lipoyl-L-lysine ⇌ [lipoamide acyltransferase] N6-S-[2-methylbutanoyl]dihydrolipoyl-L-lysine + CO(2) in the intracellular. MNXR20554_i (EC 1.2.4.4), encoded by MetaCyc_GJEX_5990_MONOMER.
- 2 H(+) + 2-Methyl-4-amino-5-hydroxymethylpyrimidine diphosphate + 2-(2-carboxy-4-methylthiazol-5-yl)ethyl phosphate ⇌ diphosphate(3-) + CO(2) + thiamine(1+) monophosphate(2-) in the intracellular. MNXR62640_i (EC 2.5.1.3), encoded by MetaCyc_GJEX_3625_MONOMER.
- H(+) + glycine + succinyl-CoA ⇌ CoA + CO(2) + 5-aminolevulinate in the intracellular. MNXR61836_i (EC 2.3.1.37), no gene assigned.
- H(+) + 2-carboxyl-cerotoyl-CoA ⇌ hexacosanoyl-CoA + CO(2) in the intracellular. MNXR64061_i (EC 6.4.1.3), encoded by MetaCyc_GJEX_4750_MONOMER.
- H(+) + a reduced hydrogenase 3 + CO(2) ⇌ an oxidized hydrogenase 3 + formate in the intracellular. MNXR22038_i, encoded by MetaCyc_GJEX_6627_MONOMER or MetaCyc_GJEX_6628_MONOMER or MetaCyc_GJEX_6629_MONOMER or MetaCyc_GJEX_3061_MONOMER.
- 2 H(+) + a reduced hydrogenase 3 ⇌ an oxidized hydrogenase 3 + H2 in the intracellular. MNXR62576_i, encoded by MetaCyc_GJEX_2695_MONOMER.
- H(+) + NADH(2-) ⇌ NAD(+) + H2 in the intracellular. Hydrogen:NAD+ oxidoreductase (EC 1.12.1.2, 1.8.1.15), encoded by MetaCyc_GJEX_2695_MONOMER.
- H(+) + NADPH ⇌ NADP(+) + H2 in the intracellular. hydrogen:NADP+ oxidoreductase (EC 1.12.1.2, 1.12.1.3), encoded by MetaCyc_GJEX_2695_MONOMER.
- H(+) + 2 nitrate + NADP(+) ⇌ 2 nitric oxide + 2 dioxygen + NADPH in the intracellular. nitric oxide, NADPH2:oxygen oxidoreductase (EC 1.14.12.17), encoded by MetaCyc_GJEX_6236_MONOMER.
- a 7-hydroxy-long-chain acyl-[acp]: + a reduced flavodoxin + dioxygen ⇌ a 7,8-dihydroxy-long-chain acyl-[acp]: + an oxidized flavodoxin + H2O in the intracellular. RXN-13836, no gene assigned.
- H2O + dCTP(3-) + an oxidized flavodoxin ⇌ a reduced flavodoxin + CTP(3-) in the intracellular. MNXR24363_i, no gene assigned.
- H2O + an oxidized flavodoxin + dUTP(3-) ⇌ UTP (3-) + a reduced flavodoxin in the intracellular. MNXR24364_i, no gene assigned.
- H(+) + an oxidized flavodoxin + NADPH ⇌ a reduced flavodoxin + NADP(+) in the intracellular. MNXR20356_i (EC 1.18.1.2), encoded by MetaCyc_GJEX_377_MONOMER.
- H2O + dATP + an oxidized flavodoxin ⇌ ATP + a reduced flavodoxin in the intracellular. MNXR24365_i, no gene assigned.
- H(+) + (S)-2-hydroxy-2-ethyl-3-oxobutanoate + NADPH ⇌ (2R,3R)-2,3-dihydroxy-3-methylpentanoate + NADP(+) in the intracellular. MNXR3146_i (EC 1.1.1.86), encoded by MetaCyc_GJEX_1336_MONOMER.
- H(+) + 3-keto-beta-D-galactose + NADPH ⇌ beta-D-galactose + NADP(+) in the intracellular. MNXR27149_i (EC 1.1.1.-), no gene assigned.
- beta-D-galactose ⇌ alpha-D-galactose in the intracellular. MNXR8754_i (EC 5.1.3.3, 5.1.3.-), encoded by MetaCyc_GJEX_384_MONOMER or MetaCyc_GJEX_2869_MONOMER or MetaCyc_GJEX_3451_MONOMER or MetaCyc_GJEX_6710_MONOMER.
- H(+) + alpha-D-galactose 1-phosphate(2-) + ADP ⇌ ATP + alpha-D-galactose in the intracellular. MNXR20373_i (EC 2.7.1.6), no gene assigned.
- H2O + XXLG xyloglucan oligosaccharide ⇌ beta-D-galactose + XXXG xyloglucan oligosaccharide in the intracellular. MNXR22116_i (EC 3.2.1.23), encoded by MetaCyc_GJEX_4648_MONOMER.
- H2O + a beta-D-galactoside ⇌ beta-D-galactose + a non galactosylated galactose acceptor in the intracellular. MNXR61701_i (EC 3.2.1.23), encoded by MetaCyc_GJEX_4648_MONOMER.
- H2O + alpha-lactose ⇌ beta-D-glucose + beta-D-galactose in the intracellular. MNXR61892_i (EC 3.2.1.108, 3.2.1.23), encoded by MetaCyc_GJEX_4648_MONOMER.
- H2O + linustatin ⇌ beta-D-glucose + linamarin in the intracellular. MNXR63103_i (EC 3.2.1.21), encoded by MetaCyc_GJEX_5960_MONOMER.
- H2O + (R)-4-hydroxymandelonitrile beta-D-glucoside ⇌ beta-D-glucose + hydrogen cyanide + 4-hydroxybenzaldehyde in the intracellular. MNXR63102_i (EC 3.2.1.21), encoded by MetaCyc_GJEX_5960_MONOMER.